# Valine, leucine and isoleucine degradation - Erwinia pyri
KEGG pathway epi00280
Organism: Erwinia pyri (Prokaryotes > Bacteria > Enterobacteria > Erwinia)
Derived from the reference map by orthology, which does not show that the pathway is active here.
Class: Metabolism > Amino acid metabolism

Reactions:
L-Leucine <=> 4-Methyl-2-oxopentanoate. L-Leucine + 2-Oxoglutarate <=> 4-Methyl-2-oxopentanoate + L-Glutamate (R01090, EC 2.6.1.42). Catalysed by branched-chain amino acid aminotransferase: Q3V30_20395.
Enzyme N6-(dihydrolipoyl)lysine => Enzyme N6-(lipoyl)lysine. Enzyme N6-(dihydrolipoyl)lysine + NAD+ <=> Enzyme N6-(lipoyl)lysine + NADH + H+ (R07618, EC 1.8.1.4). Catalysed by dihydrolipoyl dehydrogenase: lpdA (Q3V30_17610).
2-Methylbut-2-enoyl-CoA => (2S,3S)-3-Hydroxy-2-methylbutanoyl-CoA. (2S,3S)-3-Hydroxy-2-methylbutanoyl-CoA <=> 2-Methylbut-2-enoyl-CoA + H2O (R04204, EC 4.2.1.17). Catalysed by 3-hydroxyacyl-CoA dehydrogenase / enoyl-CoA hydratase / 3-hydroxybutyryl-CoA epimerase: fadJ (Q3V30_06420); 3-hydroxyacyl-CoA dehydrogenase / enoyl-CoA hydratase / 3-hydroxybutyryl-CoA epimerase / enoyl-CoA isomerase: fadB (Q3V30_20055).
(2S,3S)-3-Hydroxy-2-methylbutanoyl-CoA <=> 2-Methylacetoacetyl-CoA. (2S,3S)-3-Hydroxy-2-methylbutanoyl-CoA + NAD+ <=> 2-Methylacetoacetyl-CoA + NADH + H+ (R04203, EC 1.1.1.35). Catalysed by 3-hydroxyacyl-CoA dehydrogenase / enoyl-CoA hydratase / 3-hydroxybutyryl-CoA epimerase: fadJ; 3-hydroxyacyl-CoA dehydrogenase / enoyl-CoA hydratase / 3-hydroxybutyryl-CoA epimerase / enoyl-CoA isomerase: fadB.
2-Methylacetoacetyl-CoA => Propanoyl-CoA + Acetyl-CoA. Propanoyl-CoA + Acetyl-CoA <=> CoA + 2-Methylacetoacetyl-CoA (R00927, EC 2.3.1.16). Catalysed by acetyl-CoA acyltransferase: fadI (Q3V30_06415), fadA (Q3V30_20060).
Acetyl-CoA <=> Acetoacetyl-CoA. 2 Acetyl-CoA <=> CoA + Acetoacetyl-CoA (R00238, EC 2.3.1.16, 2.3.1.9). Catalysed by acetyl-CoA C-acetyltransferase: Q3V30_00450; acetyl-CoA acyltransferase: fadI, fadA.
2-Methylprop-2-enoyl-CoA => (S)-3-Hydroxyisobutyryl-CoA. 2-Methylprop-2-enoyl-CoA + H2O <=> (S)-3-Hydroxyisobutyryl-CoA (R04224, EC 4.2.1.17). Catalysed by 3-hydroxyacyl-CoA dehydrogenase / enoyl-CoA hydratase / 3-hydroxybutyryl-CoA epimerase: fadJ; 3-hydroxyacyl-CoA dehydrogenase / enoyl-CoA hydratase / 3-hydroxybutyryl-CoA epimerase / enoyl-CoA isomerase: fadB.
(S)-3-Hydroxyisobutyrate <=> (S)-Methylmalonate semialdehyde. (S)-3-Hydroxyisobutyrate + NAD+ <=> (S)-Methylmalonate semialdehyde + NADH + H+ (R05066, EC 1.1.1.31). Catalysed by 3-hydroxyisobutyrate dehydrogenase: Q3V30_10530.
(S)-Methylmalonate semialdehyde => Methylmalonate. (S)-Methylmalonate semialdehyde + NAD+ + H2O <=> Methylmalonate + NADH + H+ (R03869, EC 1.2.1.3). Catalysed by aldehyde dehydrogenase (NAD+): Q3V30_08050.
3-Methylcrotonyl-CoA <=> 3-Hydroxyisovaleryl-CoA. 3-Hydroxyisovaleryl-CoA <=> 3-Methylcrotonyl-CoA + H2O (R04137, EC 4.2.1.17). Catalysed by 3-hydroxyacyl-CoA dehydrogenase / enoyl-CoA hydratase / 3-hydroxybutyryl-CoA epimerase: fadJ; 3-hydroxyacyl-CoA dehydrogenase / enoyl-CoA hydratase / 3-hydroxybutyryl-CoA epimerase / enoyl-CoA isomerase: fadB.
L-Valine <=> 3-Methyl-2-oxobutanoic acid. L-Valine + 2-Oxoglutarate <=> 3-Methyl-2-oxobutanoic acid + L-Glutamate (R01214, EC 2.6.1.42). Catalysed by branched-chain amino acid aminotransferase: Q3V30_20395.
2-Methyl-3-oxopropanoate => Propanoyl-CoA. 2-Methyl-3-oxopropanoate + CoA + NAD+ <=> Propanoyl-CoA + CO2 + NADH + H+ (R00922, EC 1.2.1.27). Catalysed by malonate-semialdehyde dehydrogenase (acetylating) / methylmalonate-semialdehyde dehydrogenase: Q3V30_01405.
L-Isoleucine <=> (S)-3-Methyl-2-oxopentanoic acid. L-Isoleucine + 2-Oxoglutarate <=> (S)-3-Methyl-2-oxopentanoic acid + L-Glutamate (R02199, EC 2.6.1.42). Catalysed by branched-chain amino acid aminotransferase: Q3V30_20395.
L-3-Aminoisobutanoate <=> (S)-Methylmalonate semialdehyde. L-3-Aminoisobutanoate + 2-Oxoglutarate <=> (S)-Methylmalonate semialdehyde + L-Glutamate (R04188, EC 2.6.1.22). Catalysed by 4-aminobutyrate aminotransferase / (S)-3-amino-2-methylpropionate transaminase / 5-aminovalerate transaminase: gabT (Q3V30_07545), gabT (Q3V30_08100).
